Nitrogen metabolism in Perkinsus marinus ATCC 50983

Class: Energy metabolism. Proteins placed by automatic annotation (unreviewed entries).

Member: glutamate synthase (NADH) (EC 1.4.1.14). Genes: Pmar_PMAR028085 (C5L5Y0)
  2 L-glutamate + NAD(+) = L-glutamine + 2-oxoglutarate + NADH + H(+) [RHEA:13753]
Other members. Genes: Pmar_PMAR021887 (C5LTJ9)
